One carbon pool by folate in Thermococcus kodakarensis KOD1
Subsystem of KBase model GCF_000009965.1, a genome-scale metabolic model of Thermococcus kodakarensis KOD1. It holds 3 reactions and 1 gene.
The model file names no subsystems; reactions are grouped by the subsystem or pathway that their identifiers have in BiGG, VMH, KEGG or MetaCyc, so a group may be only a fragment of its pathway.

- NADP + 5-Methyltetrahydrofolate <=> NADPH + H+ + 5-10-Methylenetetrahydrofolate in the cytosol. 5-methyltetrahydrofolate:NADP+ oxidoreductase (EC 1.5.1.20), encoded by TK_RS07205.
- NAD + 5-Methyltetrahydrofolate <=> NADH + H+ + 5-10-Methylenetetrahydrofolate in the cytosol. 5-methyltetrahydrofolate:NAD+ oxidoreductase (EC 1.5.1.20), encoded by TK_RS07205.
- NADPH + H+ + Dihydrofolate => NADP + Tetrahydrofolate in the cytosol. 5,6,7,8-Tetrahydrofolate:NADP+ oxidoreductase (EC 1.5.1.3), no gene assigned.